Path2Models BMID000000141766: genome-scale metabolic model of Thermoanaerobacter brockii subsp. finnii (strain ATCC 43586 / DSM 3389 / AKO-1)
Generated automatically from KEGG and MetaCyc with the SuBliMinaL Toolbox for the Path2Models project (PMID 24180668). The file also holds 790 placeholder transport steps without genes, one for each metabolite, which are not listed.

The model has 761 reactions, 1522 metabolites and 462 genes. Metabolites by compartment: intracellular 745, extracellular 744, biomass 33.
The model assigns no subsystems; reactions are grouped by the KEGG pathway of their KEGG reaction, so a group may be only a fragment of its pathway. Arrows are two-way because the pipeline did not curate directions.

Subsystems (reactions, genes):
- Purine metabolism: 80, 59
- Pyrimidine metabolism: 69, 42
- Fatty acid biosynthesis: 42, 8
- Glycolysis / Gluconeogenesis: 39, 41
- Arginine and proline metabolism: 34, 29
- Amino sugar and nucleotide sugar metabolism: 29, 31
- Phenylalanine, tyrosine and tryptophan biosynthesis: 29, 21
- Galactose metabolism: 27, 18
- Cysteine and methionine metabolism: 26, 21
- Pyruvate metabolism: 25, 34
- Pentose phosphate pathway: 24, 25
- Alanine, aspartate and glutamate metabolism: 24, 23
- Valine, leucine and isoleucine biosynthesis: 23, 11
- Aminoacyl-tRNA biosynthesis: 23, 24
- Fructose and mannose metabolism: 21, 24
- Porphyrin and chlorophyll metabolism: 21, 14
- Glycine, serine and threonine metabolism: 20, 28
- Methane metabolism: 19, 30
- Starch and sucrose metabolism: 18, 21
- Pantothenate and CoA biosynthesis: 18, 14
- Carbon fixation pathways in prokaryotes: 17, 33
- Citrate cycle (TCA cycle): 16, 23
- One carbon pool by folate: 16, 9
- Lysine biosynthesis: 16, 16
- Histidine metabolism: 16, 15
- Terpenoid backbone biosynthesis: 16, 11
- Carbon fixation in photosynthetic organisms: 15, 15
- Peptidoglycan biosynthesis: 15, 14
- Folate biosynthesis: 14, 8
- Valine, leucine and isoleucine degradation: 13, 18
- Reactions with no subsystem: 12, 25
- Glycerophospholipid metabolism: 12, 11
- Glyoxylate and dicarboxylate metabolism: 11, 13
- Thiamine metabolism: 11, 11
- Nicotinate and nicotinamide metabolism: 11, 6
- Riboflavin metabolism: 9, 5
- Biotin metabolism: 9, 6
- Cyanoamino acid metabolism: 8, 8
- Butanoate metabolism: 8, 15
- Glycerolipid metabolism: 8, 9
- Nitrogen metabolism: 7, 9
- Selenocompound metabolism: 7, 8
- Glutathione metabolism: 6, 6
- Biosynthesis of unsaturated fatty acids: 6, 6
- D-Glutamine and D-glutamate metabolism: 6, 9
- Propanoate metabolism: 6, 7
- Phenylalanine metabolism: 6, 4
- Streptomycin biosynthesis: 6, 8
- Lipoic acid metabolism: 6, 3
- Pentose and glucuronate interconversions: 5, 8
- Tyrosine metabolism: 5, 4
- Taurine and hypotaurine metabolism: 4, 7
- C5-Branched dibasic acid metabolism: 4, 5
- Tryptophan metabolism: 4, 2
- Polyketide sugar unit biosynthesis: 4, 4
- Glucosinolate biosynthesis: 3, 2
- beta-Alanine metabolism: 3, 3
- Ubiquinone and other terpenoid-quinone biosynthesis: 3, 3
- Tropane, piperidine and pyridine alkaloid biosynthesis: 3, 3
- Sphingolipid metabolism: 3, 2
- Polycyclic aromatic hydrocarbon degradation: 3, 1
- Chloroalkane and chloroalkene degradation: 3, 2
- Vitamin B6 metabolism: 3, 4
- Fatty acid degradation: 2, 2
- Sulfur metabolism: 2, 3
- Novobiocin biosynthesis: 2, 3
- Isoquinoline alkaloid biosynthesis: 2, 2
- Styrene degradation: 2, 1
- D-Alanine metabolism: 2, 3
- Naphthalene degradation: 2, 1
- Aminobenzoate degradation: 2, 2
- Inositol phosphate metabolism: 1, 1
- Benzoxazinoid biosynthesis: 1, 1
- Butirosin and neomycin biosynthesis: 1, 3
- Biosynthesis of vancomycin group antibiotics: 1, 1
- Benzoate degradation: 1, 1
- Dioxin degradation: 1, 1
- Xylene degradation: 1, 1
- Ascorbate and aldarate metabolism: 1, 2
- Fatty acid elongation: 1, 1
- Zeatin biosynthesis: 1, 1
- Lysine degradation: 1, 1
- Phenylpropanoid biosynthesis: 1, 3
- Biosynthesis of ansamycins: 1, 2
- Bisphenol degradation: 1, 1
- Nitrotoluene degradation: 1, 1

Biomass reaction BIOMASS_REACTION: glycine + L-tyrosine zwitterion + L-aspartate(1-) + L-lysinium(1+) + L-threonine zwitterion + L-isoleucine zwitterion + L-leucine zwitterion + L-valine zwitterion + L-argininium(1+) + L-asparagine zwitterion + glutamate(1-) + L-glutamine zwitterion + L-proline + L-histidine zwitterion + L-alanine zwitterion + L-serine + L-cysteine zwitterion + L-methionine zwitterion + L-phenylalanine + L-tryptophan zwitterion + AMP + GMP(3-) + CMP + UMP(2-) + dAMP + dGMP(2-) + dCMP(2-) + dTMP + glycogen + ATP => ADP + phosphate + biomass